# Carbon fixation in photosynthetic organisms - Peribacillus frigoritolerans
KEGG pathway pfri00710
Organism: Peribacillus frigoritolerans (Prokaryotes > Bacteria > Bacilli > Peribacillus)
The steps and any description are KEGG's general ones. This genome's genes are matched to them by orthology.
Class: Metabolism > Energy metabolism

Reductive pentose phosphate cycle (Calvin cycle) (module M00165, partly present)
(1) CO2 + D-Ribulose 1,5-bisphosphate => 3-Phospho-D-glycerate. Reaction R00024. No gene is listed for this step.
(2) 3-Phospho-D-glycerate => 3-Phospho-D-glyceroyl phosphate. ATP + 3-Phospho-D-glycerate <=> ADP + 3-Phospho-D-glyceroyl phosphate (R01512, EC 2.7.2.3). Catalysed by phosphoglycerate kinase: L8956_24965.
(3) 3-Phospho-D-glyceroyl phosphate => D-Glyceraldehyde 3-phosphate. D-Glyceraldehyde 3-phosphate + Orthophosphate + NAD+ <=> 3-Phospho-D-glyceroyl phosphate + NADH + H+ (R01061, EC 1.2.1.12, 1.2.1.59). Catalysed by glyceraldehyde 3-phosphate dehydrogenase (phosphorylating): gap (L8956_24970); glyceraldehyde-3-phosphate dehydrogenase (NAD(P)+) (phosphorylating): L8956_18730. Alternatively: D-Glyceraldehyde 3-phosphate + Orthophosphate + NADP+ <=> 3-Phospho-D-glyceroyl phosphate + NADPH + H+ (R01063, EC 1.2.1.59). Catalysed by glyceraldehyde-3-phosphate dehydrogenase (NAD(P)+) (phosphorylating): L8956_18730.
(4) D-Glyceraldehyde 3-phosphate <=> Glycerone phosphate (R01015, EC 5.3.1.1). Catalysed by triosephosphate isomerase (TIM): tpiA (L8956_24960).
(5) D-Glyceraldehyde 3-phosphate + Glycerone phosphate => D-Fructose 1,6-bisphosphate. D-Fructose 1,6-bisphosphate <=> Glycerone phosphate + D-Glyceraldehyde 3-phosphate (R01068, EC 4.1.2.13). Catalysed by fructose-bisphosphate aldolase, class II: L8956_05310, L8956_09700, L8956_25745.
(6) D-Fructose 1,6-bisphosphate => D-Fructose 6-phosphate. D-Fructose 1,6-bisphosphate + H2O <=> D-Fructose 6-phosphate + Orthophosphate (R00762, EC 3.1.3.11). Catalysed by fructose-1,6-bisphosphatase II: glpX (L8956_25730).
(7) D-Fructose 6-phosphate + D-Glyceraldehyde 3-phosphate <=> D-Erythrose 4-phosphate + D-Xylulose 5-phosphate (R01067, EC 2.2.1.1). Catalysed by transketolase: L8956_05340, L8956_05345, L8956_09675, L8956_09680, tkt (L8956_10030).
(8) D-Erythrose 4-phosphate + Glycerone phosphate => Sedoheptulose 1,7-bisphosphate. Sedoheptulose 1,7-bisphosphate <=> Glycerone phosphate + D-Erythrose 4-phosphate (R01829, EC 4.1.2.13). Catalysed by fructose-bisphosphate aldolase, class II: L8956_05310, L8956_09700, L8956_25745.
(9) From the product of step 7: D-Erythrose 4-phosphate + D-Fructose 6-phosphate => Sedoheptulose 7-phosphate + D-Glyceraldehyde 3-phosphate. Sedoheptulose 7-phosphate + D-Glyceraldehyde 3-phosphate <=> D-Erythrose 4-phosphate + D-Fructose 6-phosphate (R08575, EC 2.2.1.2). Catalysed by transaldolase: fsa (L8956_25740).
(10) From the product of step 8: Sedoheptulose 1,7-bisphosphate => Sedoheptulose 7-phosphate. Reaction R01845. No gene is listed for this step.
(11) Sedoheptulose 7-phosphate + D-Glyceraldehyde 3-phosphate <=> D-Ribose 5-phosphate + D-Xylulose 5-phosphate (R01641, EC 2.2.1.1). Catalysed by transketolase: L8956_05340, L8956_05345, L8956_09675, L8956_09680, tkt.
(12) D-Ribose 5-phosphate <=> D-Ribulose 5-phosphate (R01056, EC 5.3.1.6). Catalysed by ribose 5-phosphate isomerase B: rpiB (L8956_09695), rpiB (L8956_25670).
(13) From the product of step 11: D-Xylulose 5-phosphate => D-Ribulose 5-phosphate. D-Ribulose 5-phosphate <=> D-Xylulose 5-phosphate (R01529, EC 5.1.3.1). Catalysed by ribulose-phosphate 3-epimerase: rpe (L8956_08175).
(14) D-Ribulose 5-phosphate => D-Ribulose 1,5-bisphosphate. Reaction R01523. No gene is listed for this step.

Further reactions
  Oxaloacetate => (S)-Malate. (S)-Malate + NAD+ <=> Oxaloacetate + NADH + H+ (R00342, EC 1.1.1.37). Catalysed by malate dehydrogenase: mdh (L8956_18775).
  Oxaloacetate => Phosphoenolpyruvate. ATP + Oxaloacetate <=> ADP + Phosphoenolpyruvate + CO2 (R00341, EC 4.1.1.49). Catalysed by phosphoenolpyruvate carboxykinase (ATP): pckA (L8956_23510).
